Biotin biosynthesis in Paenibacillus catalpae

Class: Cofactor biosynthesis. Proteins placed by automatic annotation (unreviewed entries).

Sub-pathway: 7,8-diaminononanoate from 8-amino-7-oxononanoate (SAM route)
Step 1 of 1: adenosylmethionine--8-amino-7-oxononanoate transaminase (EC 2.6.1.62). Genes: bioA (SAMN05216378_0741, A0A1I1U3A4)
  (8S)-8-amino-7-oxononanoate + S-adenosyl-L-methionine = S-adenosyl-4-methylsulfanyl-2-oxobutanoate + (7R,8S)-7,8-diammoniononanoate [RHEA:16861]

Sub-pathway: biotin from 7,8-diaminononanoate
Step 1 of 2: dethiobiotin synthase (EC 6.3.3.3). Genes: bioD (SAMN05216378_0742, A0A1I1U5L9)
  (7R,8S)-7,8-diammoniononanoate + CO2 + ATP = (4R,5S)-dethiobiotin + ADP + phosphate + 3 H(+) [RHEA:15805]
  (7R,8S)-8-amino-7-(carboxyamino)nonanoate + ATP = (4R,5S)-dethiobiotin + ADP + phosphate + H(+) [RHEA:63684]
Step 2 of 2: biotin synthase (EC 2.8.1.6). Genes: bioB (SAMN05216378_0743, A0A1I1TXI4)
  (4R,5S)-dethiobiotin + (sulfur carrier)-SH + 2 reduced [2Fe-2S]-[ferredoxin] + 2 S-adenosyl-L-methionine = (sulfur carrier)-H + biotin + 2 5'-deoxyadenosine + 2 L-methionine + 2 oxidized [2Fe-2S]-[ferredoxin] [RHEA:22060]

Not placed at a step:
Member: malonyl-[acyl-carrier protein] O-methyltransferase (EC 2.1.1.197). Genes: bioC (SAMN05216378_0746, A0A1I1TXP4)
  malonyl-[ACP] + S-adenosyl-L-methionine = malonyl-[ACP] methyl ester + S-adenosyl-L-homocysteine [RHEA:17105]
Member: 8-amino-7-oxononanoate synthase (EC 2.3.1.47). Genes: SAMN05216378_0744 (A0A1I1TXK7), SAMN05216378_3671 (A0A1I2BUV5)
  6-carboxyhexanoyl-[ACP] + L-alanine + H(+) = (8S)-8-amino-7-oxononanoate + holo-[ACP] + CO2 [RHEA:42288]
